# Ribosome - Paludisphaera borealis
KEGG pathway pbor03010
Organism: Paludisphaera borealis (Prokaryotes > Bacteria > Planctomycetota > Paludisphaera)
Projected from a reference pathway through KEGG orthologs, so not all of it need apply to this organism.
Class: Genetic Information Processing > Translation

## Genes
rpsA_1 (BSF38_02195): 30S ribosomal protein S1 [K02945]
rpsB (BSF38_04359): 30S ribosomal protein S2 [K02967]
rpsC (BSF38_02896): 30S ribosomal protein S3 [K02982]
rpsD (BSF38_02913): 30S ribosomal protein S4 [K02986]
rpsE (BSF38_02907): 30S ribosomal protein S5 [K02988]
rpsF (BSF38_02351): 30S ribosomal protein S6 [K02990]
rpsG (BSF38_02661): 30S ribosomal protein S7 [K02992]
rpsH (BSF38_02904): putative (alpha/alpha)-barrel-type glycoside hydrolase of unknown function [K02994]
rpsI (BSF38_05641): 30S ribosomal protein S9 [K02996]
rpsJ (BSF38_02889): 30S ribosomal protein S10 [K02946]
rpsK (BSF38_02912): 30S ribosomal protein S11 [K02948]
rpsL (BSF38_02660): 30S ribosomal protein S12 [K02950]
rpsM (BSF38_02911): 30S ribosomal protein S13 [K02952]
rpsZ (BSF38_02903): 30S ribosomal protein S14 type Z [K02954]
rpsO (BSF38_04888): 30S ribosomal protein S15 [K02956]
rpsP (BSF38_04662): 30S ribosomal protein S16 [K02959]
rpsQ (BSF38_02899): 30S ribosomal protein S17 [K02961]
rpsR (BSF38_04045): 30S ribosomal protein S18 [K02963]
rpsS (BSF38_02894): 30S ribosomal protein S19 [K02965]
rpsT (BSF38_01624): 30S ribosomal protein S20 [K02968]
rpsU_1 (BSF38_04015): 30S ribosomal protein S21 [K02970]
rplA (BSF38_02718): 50S ribosomal protein L1 [K02863]
rplB (BSF38_02893): 50S ribosomal protein L2 [K02886]
rplC (BSF38_02890): 50S ribosomal protein L3 [K02906]
rplD (BSF38_02891): 50S ribosomal protein L4 [K02926]
rplE (BSF38_02902): 50S ribosomal protein L5 [K02931]
rplF (BSF38_02905): 50S ribosomal protein L6 [K02933]
rplL (BSF38_02720): 50S ribosomal protein L7/L12 [K02935]
rplI (BSF38_02349): 50S ribosomal protein L9 [K02939]
rplJ (BSF38_02719): 50S ribosomal protein L10 [K02864]
rplK (BSF38_02717): 50S ribosomal protein L11 [K02867]
rplM (BSF38_05642): 50S ribosomal protein L13 [K02871]
rplN (BSF38_02900): 50S ribosomal protein L14 [K02874]
rplO (BSF38_02908): 50S ribosomal protein L15 [K02876]
rplP (BSF38_02897): 50S ribosomal protein L16 [K02878]
rplQ (BSF38_02915): 50S ribosomal protein L17 [K02879]
rplR (BSF38_02906): 50S ribosomal protein L18 [K02881]
rplS (BSF38_04664): 50S ribosomal protein L19 [K02884]
rplT (BSF38_02265): 50S ribosomal protein L20 [K02887]
rplU (BSF38_03807): 50S ribosomal protein L21 [K02888]
rplV (BSF38_02895): 50S ribosomal protein L22 [K02890]
rplW (BSF38_02892): 50S ribosomal protein L23 [K02892]
rplX (BSF38_02901): 50S ribosomal protein L24 [K02895]
ctc (BSF38_02353): General stress protein CTC [K02897]
rpmA (BSF38_04338): 50S ribosomal protein L27 [K02899]
rpmB (BSF38_04838): 50S ribosomal protein L28 [K02902]
rpmC (BSF38_02898): 50S ribosomal protein L29 [K02904]
rpmE (BSF38_04682): 50S ribosomal protein L31 [K02909]
rpmF (BSF38_04839): 50S ribosomal protein L32 [K02911]
rpmGA (BSF38_02713): 50S ribosomal protein L33 1 [K02913]
rpmI (BSF38_02264): 50S ribosomal protein L35 [K02916]
BSF38_00103s16: 16S ribosomal RNA [K01977]
BSF38_00103s5: 5S ribosomal RNA [K01985]
